Type IVB secretion/DNA transfer system in Niallia circulans FDAARGOS 783

Genome GCF_013267435.1 (Bacilli); 1 of 7 orthologous groups present.

- DotG, Type IVB secretion/DNA transfer system protein DotG/IcmE, contains pentapeptide repeats (COG1357): FOC77_RS06190 (WP_047943250.1, 211 aa), FOC77_RS14900 (WP_061796323.1, 272 aa)
Not found in this genome: DotC (COG6034), DotD (COG6035), DotE (COG6036), DotF (COG6037), DotH (COG6038), DotN (COG6039)
